Organism: Mycobacterium intermedium. Proteins placed by automatic annotation (unreviewed entries).

Member: glutamate--cysteine ligase (EC 6.3.2.2). Genes: egtA (BST27_26475, A0A1E3SJR4)
  L-cysteine + L-glutamate + ATP = gamma-L-glutamyl-L-cysteine + ADP + phosphate + H(+) [RHEA:13285]
Member: L-histidine N(alpha)-methyltransferase (EC 2.1.1.44). Genes: egtD (BST27_26490, A0A1E3SL92)
  L-histidine + 3 S-adenosyl-L-methionine = hercynine + 3 S-adenosyl-L-homocysteine + 3 H(+) [RHEA:38471]
Member: gamma-glutamyl hercynylcysteine S-oxide synthase (EC 1.14.99.50). Genes: egtB (BST27_26480, A0A1E3SJW9)
  gamma-L-glutamyl-L-cysteine + hercynine + O2 = gamma-L-glutamyl-hercynylcysteine S-oxide + H2O [RHEA:42672]
Member: gamma-glutamyl hercynylcysteine S-oxide hydrolase (EC 3.5.1.118). Genes: egtC (BST27_26485, A0A1E3SJW6)
  gamma-L-glutamyl-hercynylcysteine S-oxide + H2O = S-(hercyn-2-yl)-L-cysteine S-oxide + L-glutamate [RHEA:42684]
Member: hercynylcysteine S-oxide lyase (EC 4.4.1.36). Genes: egtE (BST27_26495, A0A1E3SJS5)
  S-(hercyn-2-yl)-L-cysteine S-oxide + AH2 + H(+) = ergothioneine + pyruvate + A + NH4(+) [RHEA:42688]

Pathway: ergothioneine biosynthesis (amino-acid biosynthesis) in Mycobacterium intermedium.
